Organism: Cicer arietinum ICC4958
Source: Carietinum_icc4958Cyc enzyme list, placed on PMN pathways by enzyme name (computationally predicted pathway/genome database)
The source copy stores no step order; order and directions below are inferred from shared metabolites.

Steps:
1. H2O + 3-phospho-D-glycerate => D-glycerate + phosphate (EC 3.1.3.38; location: periplasm (sensu Gram-negative Bacteria))
   no enzyme is linked to this step in the database
2. D-glycerate + NAD(P)+ <=> hydroxypyruvate + NAD(P)H + H+ (EC 1.1.1.81)
   enzyme: hydroxypyruvate reductase, encoded by Ca_12845, Ca_12847, Ca_06437, Ca_25558, Ca_16683, Ca_17894, Ca_11866
3. glycine + hydroxypyruvate <=> glyoxylate + L-serine (EC 2.6.1.45)
   enzyme: serine-glyoxylate aminotransferase, encoded by Ca_12828, Ca_03051
4. L-alanine + hydroxypyruvate <=> pyruvate + L-serine (EC 2.6.1.51)
   no enzyme is linked to this step in the database
   follows step 2

Genes (9): Ca_12845, Ca_12847, Ca_06437, Ca_25558, Ca_16683, Ca_17894, Ca_11866, Ca_12828, Ca_03051

The pathway described above is: L-serine biosynthesis II

Identifier: PWY-8011
Synonyms: glycerate–serine pathway
Pathway class: L-serine Biosynthesis
Linked pathways: 3-phospho-D-glycerate -> glycolysis IV (plant cytosol)
Expected taxonomic range: Viridiplantae
Expected taxonomic range: Viridiplantae
References: PMID 29593770, 10970181, 9177031, 21205613, 23098902, 13385257, 4315933

Summary (from the reference record of this pathway):
General Background L-serine biosynthesis is a major metabolic pathway in many organisms. Its end product, L-serine, is not only used in protein synthesis, but also as a precursor for the biosynthesis of glycine, cysteine, tryptophan, and phospholipids. In addition, it directly or indirectly serves as a source of one-carbon units for the biosynthesis of various compounds. Three different L-serine biosynthetic pathways operate in plants. The best studied pathway occurs in relation to photorespiration, where serine is formed from two molecules of glycine. Another pathway, which operates in plastids and forms 3-phosphooxypyruvate as an intermediate, is described in L-serine biosynthesis I. The third pathway, described here, is initiated in the cytosol and involves a (R)-glycerate intermediate. Sbout This Pathway The glycerate–serine pathway is initiated in the cytosol by the enzyme EC 3.1.3.38, 3-phosphoglycerate phosphatase (PGA phosphatase). This enzyme, which has been described in 1971 [PMID 10970181], has not been studied since and the gene encoding it is not known yet. The enzyme has a broad specificity, but 3-phospho-D-glycerate is its preferred substrate. It is confined to the cytosol and is active at low pH (optimum pH 5.9). Its activity was found high in a C4 plant (sorghum), where serine formation via the photorespiratory pathway is very limited due to a low or absent photorespiration. So far PGA phosphatase has only been reported from plants. The second step of the pathway is catalyzed by isoforms of glycerate dehydrogenase/hydroxypyruvate reductases (HPRs). Three isoforms of hydroxypyruvate reductase have been described in plants - a peroxisomal form (HPR1) [PMID 9177031], a cytosolic form (HPR2) [PMID 3548703, 3281657, 16667010, 2039466, 18952776], and a plastidal form (HPR3) [PMID 16666441, 21205613]. While the cytosolic isoform is the most relevant to this cytosolic pathway, it is not impossible that the pathway occurs under certain conditions also in the peroxisome or plastid [PMID 29593770]. Enzymes catalyzing the last step of the pathway, aminotransferases that form L-serine from hydroxypyruvate, exist in the peroxisome, cytosol and plastid [PMID 21205613]. The reaction can proceed with either L-alanine (EC 2.6.1.51, serine—pyruvate transaminase) or glycine (EC 2.6.1.45, serine—glyoxylate transaminase) as the amino group donor. The Arabidopsis enzyme AGT1, which is classified as EC 2.6.1.14, asparagine—oxo-acid transaminase, can transaminate hydroxypyruvate using L-alanine, L-asparagine, glycine and other amino acids [PMID 23098902]. While the first enzyme of the pathway has so far been described only from plants, the later steps of the pathway, resulting in the production of L-serine from (R)-glycerate, have been described from animals [PMID 13385257] and bacteria [PMID 4315933].
